# Nitrogen metabolism - Acinetobacter lanii
KEGG pathway alj00910
Organism: Acinetobacter lanii (Prokaryotes > Bacteria > other Gammaproteobacteria > Acinetobacter)
Projected from a reference pathway through KEGG orthologs, so not all of it need apply to this organism.
Class: Metabolism > Energy metabolism

Assimilatory nitrate reduction, nitrate => ammonia (module M00531, partly present):
1. Nitrate <=> Nitrite. Nitrite + Acceptor + H2O <=> Nitrate + Reduced acceptor (R00798, EC 1.7.99.-). Catalysed by assimilatory nitrate reductase catalytic subunit: G8D99_08315.
2. Nitrite => Ammonia. Ammonia + 3 NAD+ + 2 H2O <=> Nitrite + 3 NADH + 3 H+ (R00787, EC 1.7.1.15, 1.7.1.4). Catalysed by nitrite reductase (NADH) large subunit: nirB (G8D99_08325); nitrite reductase [NAD(P)H] large subunit: nirD (G8D99_08320). Alternatively: Ammonia + 3 NADP+ + 2 H2O <=> Nitrite + 3 NADPH + 3 H+ (R00789, EC 1.7.1.4). Catalysed by nitrite reductase [NAD(P)H] large subunit: nirD.

Further reactions:
Ammonia => L-Glutamine. ATP + L-Glutamate + Ammonia <=> ADP + Orthophosphate + L-Glutamine (R00253, EC 6.3.1.2). Catalysed by glutamine synthetase: glnA (G8D99_04400).
L-Glutamate <=> Ammonia. L-Glutamate + NADP+ + H2O <=> 2-Oxoglutarate + Ammonia + NADPH + H+ (R00248, EC 1.4.1.13, 1.4.1.4). Catalysed by glutamate dehydrogenase (NADP+): gdhA (G8D99_10945); glutamate synthase (NADPH) large chain: gltB (G8D99_01360); glutamate synthase (NADPH) small chain: G8D99_01365.
L-Glutamine => L-Glutamate. 2 L-Glutamate + NADP+ <=> L-Glutamine + 2-Oxoglutarate + NADPH + H+ (R00114, EC 1.4.1.13). Catalysed by glutamate synthase (NADPH) large chain: gltB; glutamate synthase (NADPH) small chain: G8D99_01365.
CO2 => HCO3-. HCO3- + H+ <=> CO2 + H2O (R10092, EC 4.2.1.1). Catalysed by carbonic anhydrase: G8D99_01210, G8D99_11555.
2-Nitropropane => Nitrite. Ethylnitronate + Oxygen + Reduced FMN <=> Acetaldehyde + Nitrite + FMN + H2O (R00025, EC 1.13.12.16). Catalysed by nitronate monooxygenase: G8D99_09750.

Other genes on the map:
G8D99_08330: MFS transporter [K02575]
